Organism: Mus musculus (translated from human by orthology)
Evidence: text mining, prediction, high-throughput screens or automatic expansion of pathway diagrams; not curated as such by hand

Text-mined or predicted regulation:
Transcription factors without a cited paper, each regulates transcription of [this gene product]: Ascl1 [ReMap, DoRothEA confidence D]; Cebpa, Ctcf, Egr1, Hnf4a, Mitf, Stat1, Znf263 [PAZAR, DoRothEA confidence D]

Target: Kcnh3
Identifier: Q9WVJ0
Protein name: Voltage-gated inwardly rectifying potassium channel KCNH3